Selenocysteinyl-tRNA(Sec) biosynthesis in Stentor coeruleus

Class: Aminoacyl-tRNA biosynthesis. Proteins placed by automatic annotation (unreviewed entries).

Sub-pathway: selenocysteinyl-tRNA(Sec) from L-seryl-tRNA(Sec) (archaeal/eukaryal route)
Step 2 of 2: O-phospho-L-seryl-tRNA(Sec):L-selenocysteinyl-tRNA synthase (EC 2.9.1.2). Genes: SteCoe_26097 (A0A1R2BDU4)
  O-phospho-L-seryl-tRNA(Sec) + selenophosphate + H2O = L-selenocysteinyl-tRNA(Sec) + 2 phosphate [RHEA:25041]
